Ribosome - Glacieibacterium megasporae
KEGG pathway pmea03010
Organism: Glacieibacterium megasporae (Prokaryotes > Bacteria > Alphaproteobacteria > Glacieibacterium)
The steps and any description are KEGG's general ones. This genome's genes are matched to them by orthology.
Class: Genetic Information Processing > Translation

[Genes]
* rpsA (KTC28_06495): 30S ribosomal protein S1 [K02945]
* rpsB (KTC28_13420): 30S ribosomal protein S2 [K02967]
* rpsC (KTC28_08700): 30S ribosomal protein S3 [K02982]
* rpsD (KTC28_00205): 30S ribosomal protein S4 [K02986]
* rpsE (KTC28_08755): 30S ribosomal protein S5 [K02988]
* rpsF (KTC28_11645): 30S ribosomal protein S6 [K02990]
* rpsG (KTC28_08650): 30S ribosomal protein S7 [K02992]
* rpsH (KTC28_08740): 30S ribosomal protein S8 [K02994]
* rpsI (KTC28_17425): 30S ribosomal protein S9 [K02996]
* rpsJ (KTC28_08665): 30S ribosomal protein S10 [K02946]
* rpsK (KTC28_08785): 30S ribosomal protein S11 [K02948]
* rpsL (KTC28_08645): 30S ribosomal protein S12 [K02950]
* rpsM (KTC28_08780): 30S ribosomal protein S13 [K02952]
* rpsN (KTC28_08735): 30S ribosomal protein S14 [K02954]
* rpsO (KTC28_08100): 30S ribosomal protein S15 [K02956]
* rpsP (KTC28_18250): 30S ribosomal protein S16 [K02959]
* rpsQ (KTC28_08715): 30S ribosomal protein S17 [K02961]
* rpsR (KTC28_11640): 30S ribosomal protein S18 [K02963]
* rpsS (KTC28_08690): 30S ribosomal protein S19 [K02965]
* rpsT (KTC28_08535): 30S ribosomal protein S20 [K02968]
* rpsU (KTC28_00270): 30S ribosomal protein S21 [K02970]
* rplA (KTC28_09165): 50S ribosomal protein L1 [K02863]
* rplB (KTC28_08685): 50S ribosomal protein L2 [K02886]
* rplC (KTC28_08670): 50S ribosomal protein L3 [K02906]
* rplD (KTC28_08675): 50S ribosomal protein L4 [K02926]
* rplE (KTC28_08730): 50S ribosomal protein L5 [K02931]
* rplF (KTC28_08745): 50S ribosomal protein L6 [K02933]
* rplL (KTC28_09175): 50S ribosomal protein L7/L12 [K02935]
* rplI (KTC28_11635): 50S ribosomal protein L9 [K02939]
* rplJ (KTC28_09170): 50S ribosomal protein L10 [K02864]
* rplK (KTC28_09160): 50S ribosomal protein L11 [K02867]
* rplM (KTC28_17420): 50S ribosomal protein L13 [K02871]
* rplN (KTC28_08720): 50S ribosomal protein L14 [K02874]
* rplO (KTC28_08765): 50S ribosomal protein L15 [K02876]
* rplP (KTC28_08705): 50S ribosomal protein L16 [K02878]
* rplQ (KTC28_08795): 50S ribosomal protein L17 [K02879]
* rplR (KTC28_08750): 50S ribosomal protein L18 [K02881]
* rplS (KTC28_18275): 50S ribosomal protein L19 [K02884]
* rplT (KTC28_00565): 50S ribosomal protein L20 [K02887]
* rplU (KTC28_07040): 50S ribosomal protein L21 [K02888]
* rplV (KTC28_08695): 50S ribosomal protein L22 [K02890]
* KTC28_08680: 50S ribosomal protein L23 [K02892]
* rplX (KTC28_08725): 50S ribosomal protein L24 [K02895]
* KTC28_01180: 50S ribosomal protein L25/general stress protein Ctc [K02897]
* rpmA (KTC28_07035): 50S ribosomal protein L27 [K02899]
* rpmB (KTC28_07540): 50S ribosomal protein L28 [K02902]
* rpmC (KTC28_08710): 50S ribosomal protein L29 [K02904]
* rpmD (KTC28_08760): 50S ribosomal protein L30 [K02907]
* rpmE (KTC28_13770): 50S ribosomal protein L31 [K02909]
* rpmF (KTC28_10295): 50S ribosomal protein L32 [K02911]
* rpmG (KTC28_16460): 50S ribosomal protein L33 [K02913]
* rpmH (KTC28_06855): 50S ribosomal protein L34 [K02914]
* rpmI (KTC28_00560): 50S ribosomal protein L35 [K02916]
* ykgO (KTC28_06005): type B 50S ribosomal protein L36 [K02919]
* rrf (KTC28_17990): 5S ribosomal RNA [K01985]
